# FOXK1
Organism: Homo sapiens
Evidence: text mining, prediction, high-throughput screens or automatic expansion of pathway diagrams; not curated as such by hand
Identifier: P85037
Protein name: Forkhead box protein K1

Text-mined or predicted regulation:
Transcription factors without a cited paper, each regulates transcription of FOXK1: ARID3A, FOXK2, MAFK [ARACNe-GTEx, ReMap, DoRothEA confidence C]; ATF1, ATF3, ATF4, ATF7, BACH1, BCL11A, BHLHE40, BMAL1, CEBPD, CLOCK, CREB1, CREM, CTCFL, EBF1, ELF1, EPAS1, ERG, ESRRA, ETV1, FOXO1, GABPA, GATA6, GFI1B, GTF2B, HIF1A, HSF1, JUN, KDM5B, KLF4, KLF5, KLF9, MAFB, MAFF, MAX, MAZ, MBD1, MYC, MYNN, NEUROD1, NFE2L2, NR2F1, NR2F2, NR2F6, NR3C1, PAX5, POU2F2, POU4F2, POU5F1, PPARG, RELA, RUNX1, RXRA, SETDB1, SMAD3, SMAD4, SNAI2, SP1, SRF, STAT3, STAT5A, TAL1, TBP, TCF12, TCF3, TCF7, TCF7L2, TERF1, TFAP2A, TFAP4, TP63, USF1, YY1, ZEB2, ZNF143, ZNF384 [ReMap, DoRothEA confidence D]; CEBPA, E2F1, E2F4, FOXA1, FOXP1, GATA2, GATA3, HNF4A, PRDM14 [PAZAR, DoRothEA confidence D]; CTCF, EGR1, ETS1, MITF, STAT1, TFAP2C, TP53, VDR [PAZAR, ReMap, DoRothEA confidence B]; E2F6 [ENCODE-proximal, ReMap, DoRothEA confidence D]; ESR1 [ENCODE-proximal, PAZAR, ReMap, DoRothEA confidence B]; FLI1, MAF, NFE2L1 [HOCOMOCO, ReMap, DoRothEA confidence C]; FOS [JASPAR, PAZAR, DoRothEA confidence C]; FOSL2, MXI1, MYCN [HOCOMOCO, JASPAR, ReMap, DoRothEA confidence C]; JUNB, JUND, NFE2 [JASPAR, ReMap, DoRothEA confidence C]